A KEGG organism pathway
Organism: Acutalibacter muris (Prokaryotes > Bacteria > Clostridia > Acutalibacter)
Projected from a reference pathway through KEGG orthologs, so not all of it need apply to this organism.

Reaction sequence 1:
1. L-Serine => O-Acetyl-L-serine. L-Serine + Acetyl-CoA <=> O-Acetyl-L-serine + CoA (R00586, EC 2.3.1.30). Catalysed by serine O-acetyltransferase: ADH66_16170.
2. O-Acetyl-L-serine + Hydrogen sulfide => L-Cysteine. O-Acetyl-L-serine + Hydrogen sulfide <=> L-Cysteine + Acetate (R00897, EC 2.5.1.47). Catalysed by cysteine synthase: ADH66_00660.

Further reactions:
* 3'-Phosphoadenylyl sulfate => Adenylyl sulfate. 3'-Phosphoadenylyl sulfate + H2O <=> Adenylyl sulfate + Orthophosphate (R00508, EC 3.1.3.7). Catalysed by bifunctional oligoribonuclease and PAP phosphatase NrnA: ADH66_18615.
* L-Homoserine => O-Succinyl-L-homoserine. Succinyl-CoA + L-Homoserine <=> CoA + O-Succinyl-L-homoserine (R01777, EC 2.3.1.46). Catalysed by homoserine O-succinyltransferase/O-acetyltransferase: ADH66_02855.

Name of this pathway: Sulfur metabolism - Acutalibacter muris
KEGG pathway amur00920
Class: Metabolism > Energy metabolism

Sulfur is an essential element for life and the metabolism of organic sulfur compounds plays an important role in the global sulfur cycle. Sulfur occurs in various oxidation states ranging from +6 in sulfate to -2 in sulfide (H2S). Sulfate reduction can occur in both an energy consuming assimilatory pathway and an energy producing dissimilatory pathway. The assimilatory pathway, which is found in a wide range of organisms, produces reduced sulfur compounds for the biosynthesis of S-containing amino acids and does not lead to direct excretion of sulfide. In the dissimilatory pathway, which is restricted to obligatory anaerobic bacterial and archaeal lineages, sulfate (or sulfur) is the terminal electron acceptor of the respiratory chain producing large quantities of inorganic sulfide. Both pathways start from the activation of sulfate by reaction with ATP to form adenylyl sulfate (APS). In the assimilatory pathway APS is converted to 3'-phosphoadenylyl sulfate (PAPS) and then reduced to sulfite, and sulfite is further reduced to sulfide by the assimilatory sulfite reductase. In the dissimilatory pathway APS is directly reduced to sulfite, and sulfite is further reduced to sulfide by the dissimilatory sulfite reductase. The capacity for oxidation of sulfur is quite widespread among bacteria and archaea, comprising phototrophs and chemolithoautotrophs. The SOX (sulfur-oxidation) system is a well-known sulfur oxidation pathway and is found in both photosynthetic and non-photosynthetic sulfur-oxidizing bacteria. Green sulfur bacteria and purple sulfur bacteria carry out anoxygenic photosynthesis with reduced sulfur compounds such as sulfide and elemental sulfur, as well as thiosulfate (in some species with the SOX system), as the electron donor for photoautotrophic growth. In some chemolithoautotrophic sulfur oxidizers (such as Thiobacillus denitrificans), it has been suggested that dissimilatory sulfur reduction enzymes operate in the reverse direction, forming a sulfur oxidation pathway from sulfite to APS and then to sulfate.

Modules complete in this genome:
* Cysteine biosynthesis, serine => cysteine (M00021)
